A KEGG organism pathway
Organism: Fluviispira sanaruensis (Prokaryotes > Bacteria > Bdellovibrionota > Fluviispira)
Projected from a reference pathway through KEGG orthologs, so not all of it need apply to this organism.

Genes:
JCM31447_12540: D-Ala-D-Ala dipeptidase [K08641; EC 3.4.13.22]
JCM31447_13080: D-alanine--D-alanine ligase [K01921; EC 6.3.2.4]
JCM31447_16260: D-alanine--D-alanine ligase [K01921; EC 6.3.2.4]
alr (JCM31447_316700): alanine racemase [K01775; EC 5.1.1.1]
JCM31447_21720: UDP-N-acetylmuramoyl-tripeptide--D-alanyl-D-alanine ligase [K01929; EC 6.3.2.10]
JCM31447_00690: phospho-N-acetylmuramoyl-pentapeptide-transferase [K01000; EC 2.7.8.13]
JCM31447_26580: undecaprenyldiphospho-muramoylpentapeptide beta-N-acetylglucosaminyltransferase [K02563; EC 2.4.1.227]

This pathway is Vancomycin resistance - Fluviispira sanaruensis.
KEGG pathway sbf01502
Class: Human Diseases > Drug resistance: antimicrobial
